Organism: Eragrostis curvula
Source: MapMan bin assignment (PLAZA 5.0)

Genes assigned to this bin (3):
- EJB05_28453
- EJB05_00078
- EJB05_18249

MapMan bin: Phytohormone action > signalling peptides > NCRP (non-cysteine-rich-peptide) category > CEP-peptide activity > CEP-peptide receptor (CEPR)
Identifier: 11.10.1.3.2
Parent bin: Phytohormone action > signalling peptides > NCRP (non-cysteine-rich-peptide) category > CEP-peptide activity
